Pyridoxal 5'-phosphate salvage in Paracoccus seriniphilus

Class: Cofactor metabolism. Proteins placed by automatic annotation (unreviewed entries).

Sub-pathway: pyridoxal 5'-phosphate from pyridoxine 5'-phosphate
Step 1 of 1: pyridoxal 5'-phosphate synthase (EC 1.4.3.5). Genes: pdxH (SAMN05444959_102170, A0A239PP44)
  pyridoxine 5'-phosphate + O2 = pyridoxal 5'-phosphate + H2O2 [RHEA:15149]
  pyridoxamine 5'-phosphate + O2 + H2O = pyridoxal 5'-phosphate + H2O2 + NH4(+) [RHEA:15817]
